Organism: Physcomitrium patens. Proteins placed by automatic annotation (unreviewed entries).

Member: 5-amino-6-(D-ribitylamino)uracil--L-tyrosine 4-hydroxyphenyl transferase (EC 2.5.1.147); 7,8-didemethyl-8-hydroxy-5-deazariboflavin synthase (EC 4.3.1.32). Genes: LOC112280192 (A0A2K1KTP1)
  5-amino-6-(D-ribitylamino)uracil + L-tyrosine + S-adenosyl-L-methionine = 5-amino-5-(4-hydroxybenzyl)-6-(D-ribitylimino)-5,6-dihydrouracil + 2-iminoacetate + 5'-deoxyadenosine + L-methionine + H(+) [RHEA:55200]
  5-amino-5-(4-hydroxybenzyl)-6-(D-ribitylimino)-5,6-dihydrouracil + S-adenosyl-L-methionine = 7,8-didemethyl-8-hydroxy-5-deazariboflavin + 5'-deoxyadenosine + L-methionine + NH4(+) + H(+) [RHEA:55204]

Pathway: coenzyme F0 biosynthesis (cofactor biosynthesis) in Physcomitrium patens.
